One subsystem of YL32 (AGStecher/OMM12-Resource), a genome-scale metabolic model of Enterocloster clostridioformis: 3 reactions.

reaction | equation | compartment | EC | gene rule | PMID
3-Oxopropanoate:NAD+ oxidoreductase (decarboxylating, CoA-acetylating) | NAD + CoA + 3-Oxopropanoate -> CO2 + NADH + Acetyl-CoA | cytosol | 1.2.1.18 | - | -
3-Oxopropanoate:NADP+ oxidoreductase (decarboxylating, CoA-acetylating) | NADP + CoA + 3-Oxopropanoate -> CO2 + NADPH + Acetyl-CoA | cytosol | 1.2.1.18 | - | -
3-oxopropanoate:NADP+ oxidoreductase (CoA-malonylating) | NADP + CoA + 3-Oxopropanoate <-> H+ + NADPH + Malonyl-CoA | cytosol | 1.2.1.18 | - | -

Subsystem: beta-alanine degradation I